Regulation of PTEN localization

Organism: Rattus norvegicus
Source: Reactome R-RNO-8948747

Inferred computationally, by protein orthology, from the curated human pathway; names of forms and residue numbers follow that pathway's proteins.

PMID: 17218261, 18716620, 19473982

Part of: PTEN Regulation

Steps in order:

1. PTEN undergoes monoubiquitination
Equation: ubiquitin + PTEN → MonoUb-K13,K289-PTEN
Compartment: cytosol
Enzyme or catalyst: XIAP,NEDD4, ubiquitin protein ligase activity (EC 2.3.2.-)
Where:
  ubiquitin = any of Uba52(1-76), Ubc(1-76), UBB(1-76), Rps27a(1-76)
  MonoUb-K13,K289-PTEN: with ubiquitinylated lysine at 13, ubiquitinylated lysine at 289
  XIAP,NEDD4 = any of XIAP, NEDD4
PMID: 17218261, 19473982
Next: step 2

2. Monoubiquitinated PTEN translocates to the nucleus
Equation: MonoUb-K13,K289-PTEN [cytosol] → MonoUb-K13,K289-PTEN [nucleoplasm]
PMID: 17218261
Next: step 3

3. USP7 deubiquitinates monoubiquitinated PTEN
Equation: MonoUb-K13,K289-PTEN + H2O → PTEN + 2 Ubiquitin
Compartment: nucleoplasm
Enzyme or catalyst: USP7, cysteine-type deubiquitinase activity (EC 3.4.19.12)
Inhibited by: PML
Where:
  Ubiquitin = any of Uba52(1-76), Ubc(1-76), UBB(1-76), Rps27a(1-76)
PMID: 18716620
Next: step 4

4. Deubiquitinated PTEN translocates to the cytosol
Equation: PTEN [nucleoplasm] → PTEN [cytosol]
PMID: 18716620

Participating genes (9): Nedd4, Pml, Pten, Rps27a, Uba52, Ubb, Ubc, Usp7, Xiap